Ribosome 30S subunit in Geoalkalibacter subterraneus Red1

Genome GCF_000827125.1 (Thermodesulfobacteriota); 21 of 21 orthologous groups present.

- RpsA, Ribosomal protein S1 (COG0539): GSUB_RS10775 (WP_040200777.1, 575 aa)
- RpsB, Ribosomal protein S2 (COG0052): GSUB_RS10980 (WP_040200821.1, 265 aa)
- RpsC, Ribosomal protein S3 (COG0092): GSUB_RS12620 (WP_040201086.1, 212 aa)
- RpsD, Ribosomal protein S4 or related protein (COG0522): GSUB_RS12520 (WP_040201061.1, 209 aa)
- RpsE, Ribosomal protein S5 (COG0098): GSUB_RS12565 (WP_040201073.1, 165 aa)
- RpsF, Ribosomal protein S6 (COG0360): GSUB_RS05605 (WP_040199654.1, 118 aa)
- RpsG, Ribosomal protein S7 (COG0049): GSUB_RS12670 (WP_040201098.1, 156 aa)
- RpsH, Ribosomal protein S8 (COG0096): GSUB_RS12580 (WP_040201077.1, 132 aa)
- RpsI, Ribosomal protein S9 (COG0103): GSUB_RS10860 (WP_040200799.1, 130 aa)
- RpsJ, Ribosomal protein S10 (COG0051): GSUB_RS12655 (WP_040201095.1, 102 aa)
- RpsK, Ribosomal protein S11 (COG0100): GSUB_RS12525 (WP_040201062.1, 131 aa)
- RpsL, Ribosomal protein S12 (COG0048): GSUB_RS12675 (WP_040201100.1, 123 aa)
- RpsM, Ribosomal protein S13 (COG0099): GSUB_RS12530 (WP_040201064.1, 122 aa)
- RpsN, Ribosomal protein S14 (COG0199): GSUB_RS12585 (WP_040201078.1, 61 aa)
- RpsO, Ribosomal protein S15P/S13E (COG0184): GSUB_RS06900 (WP_040199908.1, 88 aa)
- RpsP, Ribosomal protein S16 (COG0228): GSUB_RS13110 (WP_040201189.1, 87 aa)
- RpsQ, Ribosomal protein S17 (COG0186): GSUB_RS12605 (WP_040201082.1, 88 aa)
- RpsR, Ribosomal protein S18 (COG0238): GSUB_RS05610 (WP_040199655.1, 81 aa)
- RpsS, Ribosomal protein S19 (COG0185): GSUB_RS12630 (WP_040201088.1, 94 aa)
- RpsT, Ribosomal protein S20 (COG0268): GSUB_RS07615 (WP_040200055.1, 87 aa)
- RpsU, Ribosomal protein S21 (COG0828): GSUB_RS07350 (WP_040200001.1, 68 aa), GSUB_RS13270 (WP_052464923.1, 73 aa)
